ZFP37
Organism: Homo sapiens
Evidence: text mining, prediction, high-throughput screens or automatic expansion of pathway diagrams; not curated as such by hand
Identifier: Q9Y6Q3
Protein name: Zinc finger protein 37 homolog

Text-mined or predicted regulation:
1. Transcription factors without a cited paper, each regulates transcription of ZFP37: HNF4A [HOCOMOCO, PAZAR, DoRothEA confidence C]; PRDM14 [PAZAR, DoRothEA confidence D]; YY1 [ENCODE-proximal]; ZNF197 [ReMap, DoRothEA confidence D]